AGORA2 Anaerofustis stercorihominis DSM 17244: Nucleotide salvage pathway
Organism: Anaerofustis stercorihominis DSM 17244
4 reactions and 4 genes.

1. Adenine Phosphoribosyltransferase (ADPT), EC 2.4.2.7, 2.4.2.8
   Adenine + 5-Phospho-alpha-D-ribose 1-diphosphate → AMP + Diphosphate  (cytosol)
   Genes: 6666666.58838.peg.2152

2. Guanine Phosphoribosyltransferase (GUAPRT), EC 2.4.2.22, 2.4.2.7, 2.4.2.8
   Guanine + 5-Phospho-alpha-D-ribose 1-diphosphate → GMP + Diphosphate  (cytosol)
   Genes: 6666666.58838.peg.1857

3. Hypoxanthine Phosphoribosyltransferase (Hypoxanthine) (HXPRT), EC 2.4.2.8
   Hypoxanthine + 5-Phospho-alpha-D-ribose 1-diphosphate → IMP + Diphosphate  (cytosol)
   Genes: 6666666.58838.peg.1857

4. uracil phosphoribosyltransferase (UPPRT), EC 2.4.2.9
   5-Phospho-alpha-D-ribose 1-diphosphate + uracil → Diphosphate + UMP  (cytosol)
   Genes: (6666666.58838.peg.2218 or 6666666.58838.peg.1622) and 6666666.58838.peg.2218

Genes: 6666666.58838.peg.2152, 6666666.58838.peg.1857, 6666666.58838.peg.2218, 6666666.58838.peg.1622